Pentose phosphate pathway - Oceanobacillus sp. 143
KEGG pathway ocb00030
Organism: Oceanobacillus sp. 143 (Prokaryotes > Bacteria > Bacillati > Bacillota)
The steps and any description are KEGG's general ones. This genome's genes are matched to them by orthology.
Class: Metabolism > Carbohydrate metabolism

Pentose phosphate pathway, oxidative phase, glucose-6P => ribulose-5P (module M00006, partly present):
Step 1: beta-D-Glucose 6-phosphate => D-Glucono-1,5-lactone 6-phosphate. Reaction R02736 or R10907. No gene is listed for this step.
Step 2: D-Glucono-1,5-lactone 6-phosphate => 6-Phospho-D-gluconate. D-Glucono-1,5-lactone 6-phosphate + H2O <=> 6-Phospho-D-gluconate (R02035, EC 3.1.1.31). Catalysed by 6-phosphogluconolactonase: CV093_16600.
Step 3: 6-Phospho-D-gluconate => D-Ribulose 5-phosphate. 6-Phospho-D-gluconate + NADP+ <=> D-Ribulose 5-phosphate + CO2 + NADPH + H+ (R01528, EC 1.1.1.44). Catalysed by 6-phosphogluconate dehydrogenase: gndA (CV093_00880), gnd (CV093_01570). Alternatively: 6-Phospho-D-gluconate + NAD+ <=> D-Ribulose 5-phosphate + CO2 + NADH + H+ (R10221, EC 1.1.1.343). Catalysed by 6-phosphogluconate dehydrogenase: gndA, gnd.

Further reactions:
* Sedoheptulose 7-phosphate + D-Glyceraldehyde 3-phosphate <=> D-Erythrose 4-phosphate + D-Fructose 6-phosphate (R08575, EC 2.2.1.2). Catalysed by transaldolase: fsa (CV093_19080).
* D-Fructose 1,6-bisphosphate <=> D-Glyceraldehyde 3-phosphate. D-Fructose 1,6-bisphosphate <=> Glycerone phosphate + D-Glyceraldehyde 3-phosphate (R01068, EC 4.1.2.13). Catalysed by fructose-bisphosphate aldolase, class II: fba (CV093_19085).
* D-Ribose 5-phosphate <=> 5-Phospho-alpha-D-ribose 1-diphosphate. ATP + D-Ribose 5-phosphate <=> AMP + 5-Phospho-alpha-D-ribose 1-diphosphate (R01049, EC 2.7.6.1). Catalysed by ribose-phosphate pyrophosphokinase: CV093_00295.
* D-Gluconic acid => 6-Phospho-D-gluconate. ATP + D-Gluconic acid <=> ADP + 6-Phospho-D-gluconate (R01737, EC 2.7.1.12). Catalysed by gluconokinase: CV093_00935.
* alpha-D-Ribose 1-phosphate <=> D-Ribose 5-phosphate (R01057, EC 5.4.2.7). Catalysed by phosphopentomutase: deoB (CV093_11465).
* 2-Deoxy-D-ribose 1-phosphate <=> 2-Deoxy-D-ribose 5-phosphate (R02749, EC 5.4.2.7). Catalysed by phosphopentomutase: deoB.
* 2-Deoxy-D-ribose 5-phosphate <=> D-Glyceraldehyde 3-phosphate. 2-Deoxy-D-ribose 5-phosphate <=> D-Glyceraldehyde 3-phosphate + Acetaldehyde (R01066, EC 4.1.2.4). Catalysed by deoxyribose-phosphate aldolase: CV093_12085.

Modules complete in this genome:
* PRPP biosynthesis, ribose-5P => PRPP (M00005)
